A KEGG organism pathway
Organism: Leeuwenhoekiella palythoae (Prokaryotes > Bacteria > Bacteroidota > Leeuwenhoekiella)
The steps and any description are KEGG's general ones. This genome's genes are matched to them by orthology.
Only part of this genome's gene assignments is listed here.

Genes
- LDL79_03770: peptidylprolyl isomerase [K03767; EC 5.2.1.8]

The pathway described above: Viral life cycle - HIV-1 - Leeuwenhoekiella palythoae
KEGG pathway lpal03250
Class: Genetic Information Processing > Information processing in viruses
